DNA replication in Sphingobacterium spiritivorum ATCC 33861

Class: Genetic information processing. Proteins placed by automatic annotation (unreviewed entries).

Member: ribonucleoside-diphosphate reductase (EC 1.17.4.1). Genes: nrdE (HMPREF0766_11222, D7VJQ3), nrdF (HMPREF0766_11223, D7VJQ4)
  a 2'-deoxyribonucleoside 5'-diphosphate + [thioredoxin]-disulfide + H2O = a ribonucleoside 5'-diphosphate + [thioredoxin]-dithiol [RHEA:23252]
